GDP-L-fucose biosynthesis via de novo pathway in Dryobates pubescens

Class: Nucleotide-sugar biosynthesis. Proteins placed by automatic annotation (unreviewed entries).

Sub-pathway: GDP-L-fucose from GDP-alpha-D-mannose
Step 1 of 2: GDP-mannose 4,6-dehydratase (EC 4.2.1.47). Genes: N307_04819 (A0A093GHY9)
  GDP-alpha-D-mannose = GDP-4-dehydro-alpha-D-rhamnose + H2O [RHEA:23820]
Step 2 of 2: GDP-L-fucose synthase (EC 1.1.1.271). Genes: N307_13432 (A0A093G8Y8)
  GDP-beta-L-fucose + NADP(+) = GDP-4-dehydro-alpha-D-rhamnose + NADPH + H(+) [RHEA:18885]
